Protein lipoylation via endogenous pathway in Imshaugia aleurites

Class: Protein modification. Proteins placed by automatic annotation (unreviewed entries).

Sub-pathway: protein N(6)-(lipoyl)lysine from octanoyl-[acyl-carrier-protein]
Step 2 of 2: lipoyl synthase (EC 2.8.1.8). Genes: IMSHALPRED_009123 (A0A8H3G1W5)
  [[Fe-S] cluster scaffold protein carrying a second [4Fe-4S](2+) cluster] + N(6)-octanoyl-L-lysyl-[protein] + 2 oxidized [2Fe-2S]-[ferredoxin] + 2 S-adenosyl-L-methionine + 4 H(+) = [[Fe-S] cluster scaffold protein] + N(6)-[(R)-dihydrolipoyl]-L-lysyl-[protein] + 4 Fe(3+) + 2 hydrogen sulfide + 2 5'-deoxyadenosine + 2 L-methionine + 2 reduced [2Fe-2S]-[ferredoxin] [RHEA:16585]

Not placed at a step:
Other members. Genes: IMSHALPRED_009105 (A0A8H3IY19)
